Polypeptide chain elongation in Paenibacillus larvae subsp. larvae DSM 25430

Class: Protein biosynthesis. Proteins placed by automatic annotation (unreviewed entries).

Other members. Genes: efp (ERIC2_c33040, V9WBE8)
